Organism: Grantiella picta. Proteins placed by automatic annotation (unreviewed entries).

Member: diacylglycerol kinase (ATP) (EC 2.7.1.107). Genes: Dgkd_0 (GRAPIC_R04922, A0A7K6E2N1)
  a 1,2-diacyl-sn-glycerol + ATP = a 1,2-diacyl-sn-glycero-3-phosphate + ADP + H(+) [RHEA:10272]
  1,2-di-(9Z-octadecenoyl)-sn-glycerol + ATP = 1,2-di-(9Z-octadecenoyl)-sn-glycero-3-phosphate + ADP + H(+) [RHEA:40327]
Member: diacylglycerol kinase (ATP) (EC 2.7.1.107). Genes: Dgki (GRAPIC_R14551, A0A7K6ECE6)
  a 1,2-diacyl-sn-glycerol + ATP = a 1,2-diacyl-sn-glycero-3-phosphate + ADP + H(+) [RHEA:10272]
  1,2-di-(9Z-octadecenoyl)-sn-glycerol + ATP = 1,2-di-(9Z-octadecenoyl)-sn-glycero-3-phosphate + ADP + H(+) [RHEA:40327]
  1-octadecanoyl-2-(5Z,8Z,11Z,14Z-eicosatetraenoyl)-sn-glycerol + ATP = 1-octadecanoyl-2-(5Z,8Z,11Z,14Z-eicosatetraenoyl)-sn-glycero-3-phosphate + ADP + H(+) [RHEA:40323]
Member: diacylglycerol kinase (ATP) (EC 2.7.1.107). Genes: Dgkb (GRAPIC_R14077, A0A7K6E879)
  a 1,2-diacyl-sn-glycerol + ATP = a 1,2-diacyl-sn-glycero-3-phosphate + ADP + H(+) [RHEA:10272]
  1,2-di-(9Z-octadecenoyl)-sn-glycerol + ATP = 1,2-di-(9Z-octadecenoyl)-sn-glycero-3-phosphate + ADP + H(+) [RHEA:40327]
  1-octadecanoyl-2-(5Z,8Z,11Z,14Z-eicosatetraenoyl)-sn-glycerol + ATP = 1-octadecanoyl-2-(5Z,8Z,11Z,14Z-eicosatetraenoyl)-sn-glycero-3-phosphate + ADP + H(+) [RHEA:40323]
  1,2-didecanoyl-sn-glycerol + ATP = 1,2-didecanoyl-sn-glycero-3-phosphate + ADP + H(+) [RHEA:43428]
Member: diacylglycerol kinase (ATP) (EC 2.7.1.107). Genes: Dgke (GRAPIC_R14419, A0A7K6DVK7)
  a 1,2-diacyl-sn-glycerol + ATP = a 1,2-diacyl-sn-glycero-3-phosphate + ADP + H(+) [RHEA:10272]
  1,2-di-(9Z-octadecenoyl)-sn-glycerol + ATP = 1,2-di-(9Z-octadecenoyl)-sn-glycero-3-phosphate + ADP + H(+) [RHEA:40327]
  1-octadecanoyl-2-(9Z,12Z)-octadecadienoyl-sn-glycerol + ATP = 1-octadecanoyl-2-(9Z,12Z-octadecadienoyl)-sn-glycero-3-phosphate + ADP + H(+) [RHEA:40339]
  1,2-di-(5Z,8Z,11Z,14Z)-eicosatetraenoyl-sn-glycerol + ATP = 1,2-di-(5Z,8Z,11Z,14Z)-eicosatetraenoyl-sn-glycero-3-phosphate + ADP + H(+) [RHEA:40351]
  1-eicosanoyl-2-(5Z,8Z,11Z,14Z)-eicosatetraenoyl-sn-glycerol + ATP = 1-eicosanoyl-2-(5Z,8Z,11Z,14Z)-eicosatetraenoyl-sn-glycero-3-phosphate + ADP + H(+) [RHEA:40331]
  1-hexadecanoyl-2-(5Z,8Z,11Z,14Z-eicosatetraenoyl)-sn-glycerol + ATP = 1-hexadecanoyl-2-(5Z,8Z,11Z,14Z-eicosatetraenoyl)-sn-glycero-3-phosphate + ADP + H(+) [RHEA:40335]
  1,2-di-(9Z,12Z-octadecadienoyl)-sn-glycerol + ATP = 1,2-di-(9Z,12Z-octadecadienoyl)-sn-glycero-3-phosphate + ADP + H(+) [RHEA:40355]
Member: diacylglycerol kinase (ATP) (EC 2.7.1.107). Genes: Dgkh (GRAPIC_R12442, A0A7K6EKG2), Dgkd_1 (GRAPIC_R03850, A0A7K6ENY4)
  1,2-di-(9Z-octadecenoyl)-sn-glycerol + ATP = 1,2-di-(9Z-octadecenoyl)-sn-glycero-3-phosphate + ADP + H(+) [RHEA:40327]
  a 1,2-diacyl-sn-glycerol + ATP = a 1,2-diacyl-sn-glycero-3-phosphate + ADP + H(+) [RHEA:10272]
Member: diacylglycerol kinase (ATP) (EC 2.7.1.107); ceramide kinase (EC 2.7.1.138); acylglycerol kinase (EC 2.7.1.94). Genes: Agk (GRAPIC_R13013, A0A7K6E1X3)
  1,2-di-(9Z-octadecenoyl)-sn-glycerol + ATP = 1,2-di-(9Z-octadecenoyl)-sn-glycero-3-phosphate + ADP + H(+) [RHEA:40327]
  a 1,2-diacyl-sn-glycerol + ATP = a 1,2-diacyl-sn-glycero-3-phosphate + ADP + H(+) [RHEA:10272]
  an N-acylsphing-4-enine + ATP = an N-acylsphing-4-enine 1-phosphate + ADP + H(+) [RHEA:17929]
  a 2-acylglycerol + ATP = a 2-acyl-sn-glycerol 3-phosphate + ADP + H(+) [RHEA:39847]
  1-(9Z-octadecenoyl)-sn-glycerol + ATP = 1-(9Z-octadecenoyl)-sn-glycero-3-phosphate + ADP + H(+) [RHEA:41079]
  1-hexadecanoyl-sn-glycerol + ATP = 1-hexadecanoyl-sn-glycero-3-phosphate + ADP + H(+) [RHEA:43308]
  N-(hexanoyl)sphing-4-enine + ATP = N-hexanoylsphing-4-enine 1-phosphate + ADP + H(+) [RHEA:43312]
  2-(5Z,8Z,11Z,14Z-eicosatetraenoyl)-glycerol + ATP = 2-(5Z,8Z,11Z,14Z-eicosatetraenoyl)-sn-glycero-3-phosphate + ADP + H(+) [RHEA:43316]
  a monoacylglycerol + ATP = a monoacyl-sn-glycero-3-phosphate + ADP + H(+) [RHEA:19293]
  a 1-acyl-sn-glycerol + ATP = a 1-acyl-sn-glycero-3-phosphate + ADP + H(+) [RHEA:33747]
  1-(5Z,8Z,11Z,14Z-eicosatetraenoyl)-sn-glycerol + ATP = 1-(5Z,8Z,11Z,14Z-eicosatetraenoyl)-sn-glycero-3-phosphate + ADP + H(+) [RHEA:43328]
Member: diacylglycerol kinase (ATP) (EC 2.7.1.107); alkylglycerol kinase (EC 2.7.1.93). Genes: Dgkz (GRAPIC_R04744, A0A7K6E513)
  1,2-di-(9Z-octadecenoyl)-sn-glycerol + ATP = 1,2-di-(9Z-octadecenoyl)-sn-glycero-3-phosphate + ADP + H(+) [RHEA:40327]
  a 1,2-diacyl-sn-glycerol + ATP = a 1,2-diacyl-sn-glycero-3-phosphate + ADP + H(+) [RHEA:10272]
  1-octadecanoyl-2-(5Z,8Z,11Z,14Z-eicosatetraenoyl)-sn-glycerol + ATP = 1-octadecanoyl-2-(5Z,8Z,11Z,14Z-eicosatetraenoyl)-sn-glycero-3-phosphate + ADP + H(+) [RHEA:40323]
  1,2-didecanoyl-sn-glycerol + ATP = 1,2-didecanoyl-sn-glycero-3-phosphate + ADP + H(+) [RHEA:43428]
  1-O-hexadecyl-sn-glycerol + ATP = 1-O-hexadecyl-sn-glycero-3-phosphate + ADP + H(+) [RHEA:41672]
  a 1-O-alkyl-sn-glycerol + ATP = a 1-O-alkyl-sn-glycero-3-phosphate + ADP + H(+) [RHEA:16937]
  1-O-hexadecyl-2-acetyl-sn-glycerol + ATP = 1-O-hexadecyl-2-acetyl-sn-glycero-3-phosphate + ADP + H(+) [RHEA:41676]
  1-O-alkyl-2-acyl-sn-glycerol + ATP = 1-O-alkyl-2-acyl-sn-glycero-3-phosphate + ADP + H(+) [RHEA:44072]
  1-O-hexadecyl-2-(5Z,8Z,11Z,14Z-eicosatetraenoyl)-sn-glycerol + ATP = 1-O-hexadecyl-2-(5Z,8Z,11Z,14Z-eicosatetraenoyl)-sn-glycero-3-phosphate + ADP + H(+) [RHEA:40403]
  1-hexadecanoyl-2-(9Z-octadecenoyl)-sn-glycerol + ATP = 1-hexadecanoyl-2-(9Z-octadecenoyl)-sn-glycero-3-phosphate + ADP + H(+) [RHEA:43416]
  1-O-hexadecyl-2-(9Z-octadecenoyl)-sn-glycerol + ATP = 1-O-hexadecyl-2-(9Z-octadecenoyl)-sn-glycero-3-phosphate + ADP + H(+) [RHEA:40407]
  1-eicosanoyl-2-(5Z,8Z,11Z,14Z)-eicosatetraenoyl-sn-glycerol + ATP = 1-eicosanoyl-2-(5Z,8Z,11Z,14Z)-eicosatetraenoyl-sn-glycero-3-phosphate + ADP + H(+) [RHEA:40331]
  1-hexadecanoyl-2-(5Z,8Z,11Z,14Z-eicosatetraenoyl)-sn-glycerol + ATP = 1-hexadecanoyl-2-(5Z,8Z,11Z,14Z-eicosatetraenoyl)-sn-glycero-3-phosphate + ADP + H(+) [RHEA:40335]
  1,2-di-(5Z,8Z,11Z,14Z)-eicosatetraenoyl-sn-glycerol + ATP = 1,2-di-(5Z,8Z,11Z,14Z)-eicosatetraenoyl-sn-glycero-3-phosphate + ADP + H(+) [RHEA:40351]
  1-octadecanoyl-2-(4Z,7Z,10Z,13Z,16Z,19Z-docosahexaenoyl)-sn-glycerol + ATP = 1-octadecanoyl-2-(4Z,7Z,10Z,13Z,16Z,19Z-docosahexaenoyl)-sn-glycero-3-phosphate + ADP + H(+) [RHEA:40359]
  1,2-ditetradecanoyl-sn-glycerol + ATP = 1,2-ditetradecanoyl-sn-glycero-3-phosphate + ADP + H(+) [RHEA:43444]
  1-octadecanoyl-2-(9Z-octadecenoyl)-sn-glycerol + ATP = 1-octadecanoyl-2-(9Z-octadecenoyl)-sn-glycero-3-phosphate + ADP + H(+) [RHEA:43424]
  1-(9Z-octadecenoyl)-2-hexadecanoyl-sn-glycerol + ATP = 1-(9Z)-octadecenoyl-2-hexadecanoyl-sn-glycero-3-phosphate + ADP + H(+) [RHEA:43420]

Pathway: glycerolipid metabolism (lipid metabolism) in Grantiella picta.
